Protein modification > phosphorylation > protein tyrosine phosphatase (PTP) superfamily > PTP phosphatase (SSU72)
Micromonas commoda, MapMan bin assignment (PLAZA 5.0)

Identifier: 18.4.24.3
Parent bin: Protein modification > phosphorylation > protein tyrosine phosphatase (PTP) superfamily

Genes assigned to this bin (1):
- MCO08G311
